A KEGG organism pathway
Organism: Borrelia sp. HM (Prokaryotes > Bacteria > Spirochaetota > Borrelia)
The steps and any description are KEGG's general ones. This genome's genes are matched to them by orthology.

## Reactions
- sn-Glycerol 3-phosphate => 1-Acyl-sn-glycerol 3-phosphate. sn-Glycerol 3-phosphate + Acyl-CoA <=> 1-Acyl-sn-glycerol 3-phosphate + CoA (R00851, EC 2.3.1.15). Catalysed by glycerol-3-phosphate O-acyltransferase: BKFM_00329.
- 1-Acyl-sn-glycerol 3-phosphate => Phosphatidate. Phosphatidate + CoA <=> 1-Acyl-sn-glycerol 3-phosphate + Acyl-CoA (R02241, EC 2.3.1.51). Catalysed by 1-acyl-sn-glycerol-3-phosphate acyltransferase: plsC (BKFM_00045).
- Glycerol => sn-Glycerol 3-phosphate. ATP + Glycerol <=> ADP + sn-Glycerol 3-phosphate (R00847, EC 2.7.1.30). Catalysed by glycerol kinase: glpK (BKFM_00242).
- 1,2-Diacyl-sn-glycerol => 1,2-Diacyl-3-alpha-D-glucosyl-sn-glycerol. UDP-glucose + 1,2-Diacyl-sn-glycerol <=> UDP + 1,2-Diacyl-3-alpha-D-glucosyl-sn-glycerol (R10850, EC 2.4.1.337). Catalysed by 1,2-diacylglycerol 3-alpha-glucosyltransferase: mgs (BKFM_00452).

This pathway is Glycerolipid metabolism - Borrelia sp. HM.
KEGG pathway boq00561
Class: Metabolism > Lipid metabolism
